Organism: Halobacteriovorax marinus SJ. Proteins placed by automatic annotation (unreviewed entries).

Member: 6-carboxytetrahydropterin synthase (EC 4.1.2.50). Genes: BMS_2613 (E1X654)
  7,8-dihydroneopterin 3'-triphosphate + H2O = 6-carboxy-5,6,7,8-tetrahydropterin + triphosphate + acetaldehyde + 2 H(+) [RHEA:27966]
Member: 7-carboxy-7-deazaguanine synthase (EC 4.3.99.3). Genes: queE (BMS_2203, E1X3S8)
  6-carboxy-5,6,7,8-tetrahydropterin + H(+) = 7-carboxy-7-carbaguanine + NH4(+) [RHEA:27974]
Member: 7-cyano-7-deazaguanine synthase (EC 6.3.4.20). Genes: queC (BMS_2513, E1X5I2)
  7-carboxy-7-carbaguanine + NH4(+) + 2 ATP = 7-cyano-7-carbaguanine + 2 AMP + 2 diphosphate + 2 H(+) [RHEA:27982]

Pathway: 7-cyano-7-deazaguanine biosynthesis (purine metabolism) in Halobacteriovorax marinus SJ.
